# Cytoskeleton organisation > plastid movement > actin stability factor (PMI1)

Organism: Daucus carota
Source: MapMan bin assignment (PLAZA 5.0)

Genes assigned to this bin (1):
- DCAR_020086

Identifier: 20.5.4
Parent bin: Cytoskeleton organisation > plastid movement
